Organism: Vreelandella salicampi. Proteins placed by automatic annotation (unreviewed entries).

Sub-pathway: L-glutamate and succinate from L-arginine
Step 2 of 5: N-succinylarginine dihydrolase (EC 3.5.3.23). Genes: astB (HZS81_02560, A0A7Z0RTN4)
  N(2)-succinyl-L-arginine + 2 H2O + 2 H(+) = N(2)-succinyl-L-ornithine + 2 NH4(+) + CO2 [RHEA:19533]
Step 4 of 5: succinylglutamate-semialdehyde dehydrogenase (EC 1.2.1.71). Genes: astD (HZS81_02565, A0A7Z0RTP9)
  N-succinyl-L-glutamate 5-semialdehyde + NAD(+) + H2O = N-succinyl-L-glutamate + NADH + 2 H(+) [RHEA:10812]
Step 5 of 5: succinylglutamate desuccinylase (EC 3.5.1.96). Genes: astE (HZS81_02090, A0A7Z0LII7)
  N-succinyl-L-glutamate + H2O = L-glutamate + succinate [RHEA:15169]

Pathway: L-arginine degradation via AST pathway (amino-acid degradation) in Vreelandella salicampi.
